RNA biosynthesis > transcriptional regulation > bZIP  transcription factor superfamily > transcription factor (bZIP)
Helianthus annuus, MapMan bin assignment (PLAZA 5.0)

Identifier: 15.5.4.1
Parent bin: RNA biosynthesis > transcriptional regulation > bZIP  transcription factor superfamily

Genes assigned to this bin (97):
HanXRQChr08g0229931 HanXRQChr09g0267551 HanXRQChr09g0261991 HanXRQChr03g0082851 HanXRQChr02g0053591 HanXRQChr11g0322101 HanXRQChr04g0120731 HanXRQChr05g0159481 HanXRQChr13g0388001 HanXRQChr15g0475651 HanXRQChr11g0324881 HanXRQChr02g0039501 HanXRQChr06g0181281 HanXRQChr11g0331351 HanXRQChr09g0255311 HanXRQChr13g0412021 HanXRQChr03g0081421 HanXRQChr12g0376421 HanXRQChr17g0550771 HanXRQChr10g0291921 HanXRQChr09g0242751 HanXRQChr07g0189251 HanXRQChr15g0487141 HanXRQChr16g0518951 HanXRQChr08g0221531
HanXRQChr03g0065261 HanXRQChr13g0397661 HanXRQChr04g0127851 HanXRQChr11g0338871 HanXRQChr14g0445391 HanXRQChr16g0528301 HanXRQChr03g0069071 HanXRQChr07g0199191 HanXRQChr01g0023491 HanXRQChr14g0443951 HanXRQChr07g0203701 HanXRQChr01g0029961 HanXRQChr17g0537931 HanXRQChr04g0125451 HanXRQChr04g0106071 HanXRQChr04g0108981 HanXRQChr10g0279081 HanXRQChr10g0293101 HanXRQChr11g0337451 HanXRQChr16g0531171 HanXRQChr03g0073411 HanXRQChr17g0551161 HanXRQChr09g0269581 HanXRQChr17g0545711 HanXRQChr11g0323821
HanXRQChr09g0258861 HanXRQChr13g0391241 HanXRQChr15g0475641 HanXRQChr17g0544221 HanXRQChr09g0257911 HanXRQChr04g0103511 HanXRQChr12g0381601 HanXRQChr16g0525521 HanXRQChr13g0412591 HanXRQChr15g0489891 HanXRQChr17g0546681 HanXRQChr15g0486601 HanXRQChr17g0560471 HanXRQChr13g0397091 HanXRQChr12g0364561 HanXRQChr10g0293131 HanXRQChr15g0478361 HanXRQChr01g0000781 HanXRQChr01g0029831 HanXRQChr17g0556461 HanXRQChr17g0568691 HanXRQChr11g0323011 HanXRQChr17g0563711 HanXRQChr16g0501471 HanXRQChr05g0161581
HanXRQChr06g0168171 HanXRQChr02g0051461 HanXRQChr03g0061511 HanXRQChr12g0380111 HanXRQChr14g0427941 HanXRQChr10g0305011 HanXRQChr11g0340061 HanXRQChr13g0406441 HanXRQChr17g0562621 HanXRQChr10g0300731 HanXRQChr03g0074821 HanXRQChr04g0104571 HanXRQChr03g0071001 HanXRQChr17g0544331 HanXRQChr06g0185341 HanXRQChr11g0320331 HanXRQChr03g0081571 HanXRQChr05g0133741 HanXRQChr16g0505441 HanXRQChr03g0070551 HanXRQChr09g0263241 HanXRQChr12g0376231
